Organism: Beta vulgaris
Source: MapMan bin assignment (PLAZA 5.0)

Genes assigned to this bin (1):
- EL10Ac9g21381

MapMan bin: Chromatin organisation > nucleosome remodeling > ISWI chromatin remodeling complexes > ISWI-CDM complex > component MSI3
Identifier: 12.4.2.2.2
Parent bin: Chromatin organisation > nucleosome remodeling > ISWI chromatin remodeling complexes > ISWI-CDM complex
